FMN biosynthesis in Stenomitos frigidus ULC18

Class: Cofactor biosynthesis. Proteins placed by automatic annotation (unreviewed entries).

Sub-pathway: FMN from riboflavin (ATP route)
Step 1 of 1: riboflavin kinase (EC 2.7.1.26); FAD synthase (EC 2.7.7.2). Genes: C7B82_25890 (A0A2T1DWI9)
  riboflavin + ATP = FMN + ADP + H(+) [RHEA:14357]
  FMN + ATP + H(+) = FAD + diphosphate [RHEA:17237]
